Biosynthesis of various plant secondary metabolites - Aetokthonos hydrillicola Thurmond2011 Thurmond2011
KEGG pathway ahyd00999
Organism: Aetokthonos hydrillicola Thurmond2011 Thurmond2011 (Prokaryotes > Bacteria > Cyanobacteriota > Nostocales)
Genes are placed on KEGG's reference pathway by orthology. The organism may not use every step.
Only part of this genome's gene assignments is listed here.
Class: Metabolism > Biosynthesis of other secondary metabolites

## Reactions
  L-Methionine => S-Adenosyl-L-methionine. Orthophosphate + Diphosphate + S-Adenosyl-L-methionine <=> ATP + L-Methionine + H2O (R00177, EC 2.5.1.6). Catalysed by S-adenosylmethionine synthetase: metK (G7B40_015560).
